Organism: Marilutibacter spongiae. Proteins placed by automatic annotation (unreviewed entries).

Sub-pathway: pyridoxine 5'-phosphate from D-erythrose 4-phosphate
Step 3 of 5: phosphoserine transaminase (EC 2.6.1.52). Genes: serC (H4F98_02285, A0A7W3TJA9)
  4-(phosphooxy)-L-threonine + 2-oxoglutarate = (R)-3-hydroxy-2-oxo-4-phosphooxybutanoate + L-glutamate [RHEA:16573]
  O-phospho-L-serine + 2-oxoglutarate = 3-phosphooxypyruvate + L-glutamate [RHEA:14329]
Step 4 of 5: 4-hydroxythreonine-4-phosphate dehydrogenase (EC 1.1.1.262). Genes: pdxA (H4F98_01460, A0A7W3Y4W6)
  4-(phosphooxy)-L-threonine + NAD(+) = 3-amino-2-oxopropyl phosphate + CO2 + NADH [RHEA:32275]
Step 5 of 5: pyridoxine 5'-phosphate synthase (EC 2.6.99.2). Genes: pdxJ (H4F98_15405, A0A7W3TPP2)
  3-amino-2-oxopropyl phosphate + 1-deoxy-D-xylulose 5-phosphate = pyridoxine 5'-phosphate + phosphate + 2 H2O + H(+) [RHEA:15265]

Pathway: pyridoxine 5'-phosphate biosynthesis (cofactor biosynthesis) in Marilutibacter spongiae.
